Target: Prpf3
Organism: Rattus norvegicus (translated from human by orthology)
Evidence: text mining, prediction, high-throughput screens or automatic expansion of pathway diagrams; not curated as such by hand
Identifier: A0A0G2JTI7

Text-mined or predicted regulation:
1. Transcription factors without a cited paper, each regulates transcription of Prpf3: A0A8I5ZPH2 [ReMap, DoRothEA confidence D]; Egr1, Ets1, Mitf, Tfap2c [PAZAR, DoRothEA confidence D]